Organism: Bos taurus

Inferred computationally, by protein orthology, from the curated human pathway; names of forms and residue numbers follow that pathway's proteins.

Steps in order:

1. MPI isomerises Fru6P to Man6P
Inputs: Fru(6)P
Outputs: Man6P
Compartment: cytosol
Catalysed by: MPI, mannose-6-phosphate isomerase activity (EC 5.3.1.8)
Where:
  Fru(6)P = beta-D-fructofuranose 6-phosphate(2-)
  Man6P = D-mannopyranose 6-phosphate(2-)
PMID: 8307007, 10980531
Follows, from another pathway: GPI dimer isomerizes G6P
Next: step 3

2. HK1 phosphorylates Mannose to Man6P
Inputs: ATP + Man
Outputs: Man6P + ADP + H+
Compartment: cytosol
Catalysed by: HK1, mannokinase activity (EC 2.7.1.7)
Where:
  Man = D-mannopyranose
PMID: 13681085, 14191428
Follows, from another pathway: SLC5A10 cotransports Na+ with Man, Fru from extracellular region to cytosol; Co-transport (influx) of glucose/mannose and Na+ ions by SGLT4
Next: step 3

3. PMM1,2 isomerise Man6P to Man1P
Inputs: Man6P
Outputs: Man1P
Compartment: cytosol
Catalysed by: PMM1,2, phosphomannomutase activity (EC 5.4.2.8)
Where:
  Man1P = alpha-D-mannose 1-phosphate(2-)
  PMM1,2 = any of PMM1, PMM2
PMID: 9119384, 9070917, 9140401, 16540464
Next: step 4

4. GMPPB converts Mannose-1-phosphate to GDP-Mannose
Inputs: GTP + Man1P + H+
Outputs: PPi + GDP-Man
Compartment: cytosol
Catalysed by: GMPP, mannose-1-phosphate guanylyltransferase (GTP) activity (active unit: F1N7H5) (EC 2.7.7.13)
Positive regulators: GTP
Inhibitors (-): GDP-Man
Where:
  GDP-Man = GDP-alpha-D-mannose(2-)
  GMPP = complex of 8 F1N7H5, 4 GMPPA
PMID: 11082198, 33986552, 24035193, 5946626

Members (6): F1N7H5, GMPPA, HK1, MPI, PMM1, PMM2

These steps make up the pathway: Synthesis of GDP-mannose
Reactome R-BTA-446205; GO: GDP-mannose biosynthetic process (GO:0009298)

Parent pathway: Synthesis of substrates in N-glycan biosythesis